# Glycosphingolipid biosynthesis - globo and isoglobo series - Bufo gargarizans (Asiatic toad)
KEGG pathway bgar00603
Organism: Bufo gargarizans (Asiatic toad) (Eukaryotes > Animals > Amphibians > Anura)
Genes are placed on KEGG's reference pathway by orthology. The organism may not use every step.
Class: Metabolism > Glycan biosynthesis and metabolism

Reactions
- Lactosylceramide => Globotriaosylceramide. UDP-D-galactose + Lactosylceramide <=> UDP + Globotriaosylceramide (R05960, EC 2.4.1.228). Catalysed by lactosylceramide 4-alpha-galactosyltransferase: A4GALT (122926600).
- Globotriaosylceramide => Lactosylceramide. H2O + Globotriaosylceramide <=> D-Galactose + Lactosylceramide (R05961, EC 3.2.1.22). Catalysed by alpha-galactosidase: GLA (122946395).
- Globoside => Globotriaosylceramide. H2O + Globoside <=> N-Acetyl-D-galactosamine + Globotriaosylceramide (R05963, EC 3.2.1.52). Catalysed by hexosaminidase: HEXB (122924715).
- Globoside => Galactosylgloboside. UDP-D-galactose + Globoside <=> UDP + Galactosylgloboside (R05964, EC 2.4.1.-). Catalysed by beta-1,3-galactosyltransferase 5: B3GALT5 (122932835).
- (Gal)4 (GalNAc)1 (Glc)1 (GlcNAc)1 (Cer)1 => (Gal)4 (GalNAc)1 (Glc)1 (GlcNAc)1 (LFuc)1 (Cer)1. GDP-L-fucose + G00103 <=> GDP + G00104 (R05904, EC 2.4.1.152). Catalysed by 4-galactosyl-N-acetylglucosaminide 3-alpha-L-fucosyltransferase: FUT9 (122922859).
- Galactosylgloboside => Monosialylgalactosylgloboside. CMP-N-acetylneuraminate + Galactosylgloboside <=> CMP + Monosialylgalactosylgloboside (R05967, EC 2.4.3.2). Catalysed by beta-galactoside alpha-2,3-sialyltransferase (sialyltransferase 4B): ST3GAL2 (122920282).
- Monosialylgalactosylgloboside => V3(NeuAc)2-Gb5Cer. Monosialylgalactosylgloboside + CMP-N-acetylneuraminate <=> V3(NeuAc)2-Gb5Cer + CMP (R13175, EC 2.4.3.8). Catalysed by alpha-N-acetylneuraminate alpha-2,8-sialyltransferase (sialyltransferase 8A): ST8SIA1 (122926561).
- Galactosylgloboside => Globo-H. GDP-L-fucose + Galactosylgloboside <=> GDP + Globo-H (R05968, EC 2.4.1.69). Catalysed by galactoside 2-L-fucosyltransferase 1/2: 122926147, 122926616, 122926697, 122926698, 122926699.
- Globo-H => Globo-A. Globo-H + UDP-N-acetyl-D-galactosamine <=> Globo-A + UDP (R13171, EC 2.4.1.40). Catalysed by histo-blood group ABO system transferase: 122919453, 122919647, 122919883, 122922624, 122945936, 122946179, 122946259, 122946276, 122946277, 122946287, 122946310, 122946643, 122946791.
- Globo-H => Globo-B. Globo-H + UDP-D-galactose <=> Globo-B + UDP (R13172, EC 2.4.1.37). Catalysed by histo-blood group ABO system transferase: 122919453, 122919647, 122919883, 122922624, 122945936, 122946179, 122946259, 122946276, 122946277, 122946287, 122946310, 122946643, 122946791.
- Forssman antigen => Globoside. H2O + Forssman antigen <=> N-Acetyl-D-galactosamine + Globoside (R05966, EC 3.2.1.49). Catalysed by alpha-N-acetylgalactosaminidase: NAGA (122945688).
- Globoside => IV4-alpha-Gal-Gb4Cer. UDP-D-galactose + Globoside <=> UDP + IV4-alpha-Gal-Gb4Cer (R11376, EC 2.4.1.228). Catalysed by lactosylceramide 4-alpha-galactosyltransferase: A4GALT.
- NORint => NOR2 antigen. UDP-D-galactose + NORint <=> UDP + NOR2 antigen (R11377, EC 2.4.1.228). Catalysed by lactosylceramide 4-alpha-galactosyltransferase: A4GALT.
